Organism: Ceratophyllum demersum
Source: MapMan bin assignment (PLAZA 5.0)

Genes assigned to this bin (1):
- CDE04G2099

MapMan bin: Protein biosynthesis > organelle machinery > plastidial ribosome > small ribosomal subunit proteome > component psRPS17
Identifier: 17.7.2.2.17
Parent bin: Protein biosynthesis > organelle machinery > plastidial ribosome > small ribosomal subunit proteome
